Regulon: AHYPO_005291 targets
Species: Amaranthus hypochondriacus
Database: PlantRegMap
Method: promoter scan with the factor's binding motif, no further support

Genes with the motif in their promoter (556):
AHYPO_000022, AHYPO_000052, AHYPO_000079, AHYPO_000112, AHYPO_000141, AHYPO_000210, AHYPO_000223, AHYPO_000270, AHYPO_000338, AHYPO_000595, AHYPO_000615, AHYPO_000689, AHYPO_000698, AHYPO_000699, AHYPO_000826, AHYPO_000975, AHYPO_000990, AHYPO_001028, AHYPO_001034, AHYPO_001065, AHYPO_001084, AHYPO_001099, AHYPO_001105, AHYPO_001110, AHYPO_001114,
AHYPO_001170, AHYPO_001180, AHYPO_001266, AHYPO_001295, AHYPO_001332, AHYPO_001410, AHYPO_001472, AHYPO_001476, AHYPO_001577, AHYPO_001719, AHYPO_001786, AHYPO_001822, AHYPO_001845, AHYPO_001851, AHYPO_001881, AHYPO_001901, AHYPO_001903, AHYPO_001936, AHYPO_002004, AHYPO_002005, AHYPO_002099, AHYPO_002102, AHYPO_002124, AHYPO_002149, AHYPO_002168,
AHYPO_002189, AHYPO_002222, AHYPO_002278, AHYPO_002329, AHYPO_002371, AHYPO_002410, AHYPO_002453, AHYPO_002507, AHYPO_002508, AHYPO_002527, AHYPO_002566, AHYPO_002572, AHYPO_002592, AHYPO_002677, AHYPO_002691, AHYPO_002727, AHYPO_002765, AHYPO_003040, AHYPO_003095, AHYPO_003166, AHYPO_003173, AHYPO_003189, AHYPO_003262, AHYPO_003280, AHYPO_003303,
AHYPO_003312, AHYPO_003346, AHYPO_003381, AHYPO_003433, AHYPO_003629, AHYPO_003639, AHYPO_003681, AHYPO_003706, AHYPO_003747, AHYPO_003799, AHYPO_003819, AHYPO_003826, AHYPO_003855, AHYPO_003919, AHYPO_004020, AHYPO_004086, AHYPO_004090, AHYPO_004093, AHYPO_004218, AHYPO_004231, AHYPO_004247, AHYPO_004325, AHYPO_004344, AHYPO_004390, AHYPO_004415,
AHYPO_004440, AHYPO_004477, AHYPO_004485, AHYPO_004508, AHYPO_004623, AHYPO_004664, AHYPO_004668, AHYPO_004742, AHYPO_004771, AHYPO_004796, AHYPO_004853, AHYPO_004897, AHYPO_005052, AHYPO_005062, AHYPO_005065, AHYPO_005079, AHYPO_005083, AHYPO_005096, AHYPO_005131, AHYPO_005155, AHYPO_005192, AHYPO_005224, AHYPO_005262, AHYPO_005267, AHYPO_005393,
AHYPO_005441, AHYPO_005496, AHYPO_005498, AHYPO_005500, AHYPO_005523, AHYPO_005527, AHYPO_005563, AHYPO_005675, AHYPO_005689, AHYPO_005721, AHYPO_005739, AHYPO_005981, AHYPO_005988, AHYPO_006008, AHYPO_006030, AHYPO_006041, AHYPO_006190, AHYPO_006205, AHYPO_006241, AHYPO_006365, AHYPO_006409, AHYPO_006474, AHYPO_006489, AHYPO_006490, AHYPO_006574,
AHYPO_006587, AHYPO_006654, AHYPO_006674, AHYPO_006742, AHYPO_006896, AHYPO_006916, AHYPO_006928, AHYPO_006973, AHYPO_006978, AHYPO_007001, AHYPO_007060, AHYPO_007072, AHYPO_007086, AHYPO_007134, AHYPO_007153, AHYPO_007241, AHYPO_007276, AHYPO_007288, AHYPO_007302, AHYPO_007355, AHYPO_007512, AHYPO_007514, AHYPO_007517, AHYPO_007543, AHYPO_007561,
AHYPO_007615, AHYPO_007633, AHYPO_007689, AHYPO_007744, AHYPO_007752, AHYPO_007756, AHYPO_007761, AHYPO_007772, AHYPO_007801, AHYPO_007811, AHYPO_007869, AHYPO_007882, AHYPO_007888, AHYPO_007919, AHYPO_007953, AHYPO_007993, AHYPO_008096, AHYPO_008134, AHYPO_008137, AHYPO_008177, AHYPO_008188, AHYPO_008203, AHYPO_008278, AHYPO_008314, AHYPO_008324,
AHYPO_008328, AHYPO_008362, AHYPO_008364, AHYPO_008374, AHYPO_008437, AHYPO_008488, AHYPO_008528, AHYPO_008582, AHYPO_008661, AHYPO_008728, AHYPO_008739, AHYPO_008830, AHYPO_008838, AHYPO_008848, AHYPO_008858, AHYPO_008878, AHYPO_008888, AHYPO_008925, AHYPO_008993, AHYPO_009033, AHYPO_009047, AHYPO_009060, AHYPO_009062, AHYPO_009068, AHYPO_009080,
AHYPO_009109, AHYPO_009119, AHYPO_009163, AHYPO_009183, AHYPO_009188, AHYPO_009201, AHYPO_009203, AHYPO_009215, AHYPO_009226, AHYPO_009234, AHYPO_009235, AHYPO_009309, AHYPO_009341, AHYPO_009343, AHYPO_009473, AHYPO_009478, AHYPO_009499, AHYPO_009522, AHYPO_009593, AHYPO_009704, AHYPO_009725, AHYPO_009757, AHYPO_009815, AHYPO_009972, AHYPO_009993,
AHYPO_010135, AHYPO_010155, AHYPO_010176, AHYPO_010203, AHYPO_010283, AHYPO_010329, AHYPO_010439, AHYPO_010452, AHYPO_010522, AHYPO_010538, AHYPO_010596, AHYPO_010620, AHYPO_010746, AHYPO_010747, AHYPO_010773, AHYPO_010909, AHYPO_010918, AHYPO_011028, AHYPO_011117, AHYPO_011152, AHYPO_011216, AHYPO_011236, AHYPO_011283, AHYPO_011295, AHYPO_011304,
AHYPO_011308, AHYPO_011314, AHYPO_011323, AHYPO_011326, AHYPO_011328, AHYPO_011377, AHYPO_011410, AHYPO_011412, AHYPO_011511, AHYPO_011532, AHYPO_011567, AHYPO_011768, AHYPO_011831, AHYPO_011907, AHYPO_011920, AHYPO_011980, AHYPO_011996, AHYPO_012026, AHYPO_012116, AHYPO_012122, AHYPO_012147, AHYPO_012199, AHYPO_012285, AHYPO_012286, AHYPO_012295,
AHYPO_012296, AHYPO_012323, AHYPO_012398, AHYPO_012699, AHYPO_012740, AHYPO_012751, AHYPO_012909, AHYPO_012932, AHYPO_012967, AHYPO_013007, AHYPO_013073, AHYPO_013079, AHYPO_013080, AHYPO_013138, AHYPO_013151, AHYPO_013181, AHYPO_013232, AHYPO_013255, AHYPO_013259, AHYPO_013263, AHYPO_013295, AHYPO_013317, AHYPO_013325, AHYPO_013380, AHYPO_013384,
AHYPO_013478, AHYPO_013486, AHYPO_013507, AHYPO_013533, AHYPO_013551, AHYPO_013571, AHYPO_013613, AHYPO_013614, AHYPO_013623, AHYPO_013751, AHYPO_013845, AHYPO_013897, AHYPO_013900, AHYPO_013976, AHYPO_014018, AHYPO_014052, AHYPO_014117, AHYPO_014257, AHYPO_014312, AHYPO_014339, AHYPO_014379, AHYPO_014393, AHYPO_014411, AHYPO_014437, AHYPO_014460,
AHYPO_014470, AHYPO_014526, AHYPO_014535, AHYPO_014569, AHYPO_014663, AHYPO_014668, AHYPO_014740, AHYPO_014880, AHYPO_014901, AHYPO_015040, AHYPO_015044, AHYPO_015088, AHYPO_015117, AHYPO_015118, AHYPO_015138, AHYPO_015191, AHYPO_015203, AHYPO_015213, AHYPO_015235, AHYPO_015257, AHYPO_015262, AHYPO_015385, AHYPO_015405, AHYPO_015485, AHYPO_015499,
AHYPO_015534, AHYPO_015651, AHYPO_015681, AHYPO_015756, AHYPO_015787, AHYPO_015832, AHYPO_015873, AHYPO_015943, AHYPO_016026, AHYPO_016169, AHYPO_016208, AHYPO_016246, AHYPO_016302, AHYPO_016314, AHYPO_016447, AHYPO_016455, AHYPO_016480, AHYPO_016505, AHYPO_016537, AHYPO_016573, AHYPO_016596, AHYPO_016616, AHYPO_016668, AHYPO_016672, AHYPO_016859,
AHYPO_016862, AHYPO_016893, AHYPO_016935, AHYPO_016974, AHYPO_017129, AHYPO_017160, AHYPO_017217, AHYPO_017226, AHYPO_017241, AHYPO_017290, AHYPO_017398, AHYPO_017425, AHYPO_017443, AHYPO_017524, AHYPO_017599, AHYPO_017620, AHYPO_017624, AHYPO_017667, AHYPO_017757, AHYPO_017764, AHYPO_017797, AHYPO_017862, AHYPO_017865, AHYPO_017869, AHYPO_017918,
AHYPO_017920, AHYPO_018023, AHYPO_018119, AHYPO_018248, AHYPO_018249, AHYPO_018271, AHYPO_018276, AHYPO_018285, AHYPO_018345, AHYPO_018406, AHYPO_018482, AHYPO_018497, AHYPO_018506, AHYPO_018540, AHYPO_018548, AHYPO_018630, AHYPO_018694, AHYPO_018777, AHYPO_018782, AHYPO_018798, AHYPO_018917, AHYPO_018963, AHYPO_019006, AHYPO_019012, AHYPO_019140,
AHYPO_019157, AHYPO_019175, AHYPO_019224, AHYPO_019234, AHYPO_019250, AHYPO_019434, AHYPO_019436, AHYPO_019443, AHYPO_019468, AHYPO_019503, AHYPO_019509, AHYPO_019579, AHYPO_019631, AHYPO_019639, AHYPO_019640, AHYPO_019663, AHYPO_019687, AHYPO_019701, AHYPO_019704, AHYPO_019712, AHYPO_019732, AHYPO_019828, AHYPO_019830, AHYPO_019844, AHYPO_019849,
AHYPO_019868, AHYPO_019872, AHYPO_019890, AHYPO_020001, AHYPO_020027, AHYPO_020106, AHYPO_020123, AHYPO_020156, AHYPO_020169, AHYPO_020215, AHYPO_020217, AHYPO_020250, AHYPO_020254, AHYPO_020284, AHYPO_020298, AHYPO_020313, AHYPO_020366, AHYPO_020379, AHYPO_020393, AHYPO_020443, AHYPO_020495, AHYPO_020507, AHYPO_020743, AHYPO_020771, AHYPO_020817,
AHYPO_020845, AHYPO_020853, AHYPO_020857, AHYPO_020873, AHYPO_020878, AHYPO_020916, AHYPO_021006, AHYPO_021024, AHYPO_021039, AHYPO_021063, AHYPO_021077, AHYPO_021142, AHYPO_021187, AHYPO_021234, AHYPO_021235, AHYPO_021236, AHYPO_021239, AHYPO_021328, AHYPO_021330, AHYPO_021340, AHYPO_021411, AHYPO_021422, AHYPO_021464, AHYPO_021509, AHYPO_021555,
AHYPO_021637, AHYPO_021644, AHYPO_021666, AHYPO_021674, AHYPO_021724, AHYPO_021797, AHYPO_021845, AHYPO_021875, AHYPO_021933, AHYPO_021944, AHYPO_021991, AHYPO_021998, AHYPO_022009, AHYPO_022014, AHYPO_022047, AHYPO_022049, AHYPO_022152, AHYPO_022211, AHYPO_022222, AHYPO_022275, AHYPO_022278, AHYPO_022304, AHYPO_022341, AHYPO_022342, AHYPO_022407,
AHYPO_022447, AHYPO_022479, AHYPO_022555, AHYPO_022574, AHYPO_022780, AHYPO_022918
